Pathway: Virion - Ebolavirus, Lyssavirus and Morbillivirus - Galleria mellonella (greater wax moth)
KEGG pathway gmw03265
Organism: Galleria mellonella (greater wax moth) (Eukaryotes > Animals > Insects > Lepidoptera)
Genes are placed on KEGG's reference pathway by orthology. The organism may not use every step.
Only part of this genome's gene assignments is listed here.
Class: Genetic Information Processing > Information processing in viruses

## Genes
113512887: fasciclin-2-like isoform X1 [K06491]
